Protein homeostasis > ubiquitin-proteasome system > ubiquitin-fold protein conjugation > Cullin-based ubiquitylation complexes > SKP1-CUL1-FBX (SCF) E3 ubiquitin ligase complexes
Amborella trichopoda, MapMan bin assignment (PLAZA 5.0)

Identifier: 19.2.2.8.1
Parent bin: Protein homeostasis > ubiquitin-proteasome system > ubiquitin-fold protein conjugation > Cullin-based ubiquitylation complexes
Child terms with annotated genes: Protein homeostasis > ubiquitin-proteasome system > ubiquitin-fold protein conjugation > Cullin-based ubiquitylation complexes > SKP1-CUL1-FBX (SCF) E3 ubiquitin ligase complexes > scaffold component CUL1/CUL2 (1); Protein homeostasis > ubiquitin-proteasome system > ubiquitin-fold protein conjugation > Cullin-based ubiquitylation complexes > SKP1-CUL1-FBX (SCF) E3 ubiquitin ligase complexes > target protein binding component SKP1/ASK1 (2); Protein homeostasis > ubiquitin-proteasome system > ubiquitin-fold protein conjugation > Cullin-based ubiquitylation complexes > SKP1-CUL1-FBX (SCF) E3 ubiquitin ligase complexes > UBQ-E2-recruiting component RBX1 (1); Protein homeostasis > ubiquitin-proteasome system > ubiquitin-fold protein conjugation > Cullin-based ubiquitylation complexes > SKP1-CUL1-FBX (SCF) E3 ubiquitin ligase complexes > F-BOX substrate adaptor activities (32); Protein homeostasis > ubiquitin-proteasome system > ubiquitin-fold protein conjugation > Cullin-based ubiquitylation complexes > SKP1-CUL1-FBX (SCF) E3 ubiquitin ligase complexes > adaptor protein exchange factor (CAND1) (2)

Protein homeostasis > ubiquitin-proteasome system > ubiquitin-fold protein conjugation > Cullin-based ubiquitylation complexes > SKP1-CUL1-FBX (SCF) E3 ubiquitin ligase complexes > scaffold component CUL1/CUL2 (1):
ATR0680G172

Protein homeostasis > ubiquitin-proteasome system > ubiquitin-fold protein conjugation > Cullin-based ubiquitylation complexes > SKP1-CUL1-FBX (SCF) E3 ubiquitin ligase complexes > target protein binding component SKP1/ASK1 (2):
- ATR0618G086
- ATR0680G050

Protein homeostasis > ubiquitin-proteasome system > ubiquitin-fold protein conjugation > Cullin-based ubiquitylation complexes > SKP1-CUL1-FBX (SCF) E3 ubiquitin ligase complexes > UBQ-E2-recruiting component RBX1 (1):
ATR0598G082

Protein homeostasis > ubiquitin-proteasome system > ubiquitin-fold protein conjugation > Cullin-based ubiquitylation complexes > SKP1-CUL1-FBX (SCF) E3 ubiquitin ligase complexes > F-BOX substrate adaptor activities (32):
ATR0594G089, ATR0193G009, ATR0743G191, ATR0787G224, ATR1098G127, ATR0665G431, ATR0568G167, ATR0691G100, ATR0584G015, ATR0584G291, ATR0064G081, ATR0064G118, ATR0693G092, ATR0693G387, ATR1131G020, ATR0776G025, ATR0626G164, ATR0019G010, ATR0800G077, ATR0739G052, ATR0075G002, ATR0561G042, ATR1093G033, ATR0307G065, ATR1133G039,
ATR0490G002, ATR0763G218, ATR0561G074, ATR0661G424, ATR0307G014, ATR0693G098, ATR0661G100

Protein homeostasis > ubiquitin-proteasome system > ubiquitin-fold protein conjugation > Cullin-based ubiquitylation complexes > SKP1-CUL1-FBX (SCF) E3 ubiquitin ligase complexes > adaptor protein exchange factor (CAND1) (2):
- ATR1089G005
- ATR1089G109
